# Tyrosine metabolism - Erwinia pyrifoliae DSM 12163
KEGG pathway epr00350
Organism: Erwinia pyrifoliae DSM 12163 (Prokaryotes > Bacteria > Enterobacteria > Erwinia)
Projected from a reference pathway through KEGG orthologs, so not all of it need apply to this organism.
Class: Metabolism > Amino acid metabolism

Reactions
  L-Tyrosine <=> 3-(4-Hydroxyphenyl)pyruvate. L-Tyrosine + 2-Oxoglutarate <=> 3-(4-Hydroxyphenyl)pyruvate + L-Glutamate (R00734, EC 2.6.1.1, 2.6.1.57, 2.6.1.9). Catalysed by aspartate aminotransferase: aspC (EPYR_02434); histidinol-phosphate aminotransferase: hisC (EPYR_01512); aromatic-amino-acid transaminase: tyrB (EPYR_03566).
  Tyramine => 4-Hydroxyphenylacetaldehyde. Tyramine + H2O + Oxygen <=> 4-Hydroxyphenylacetaldehyde + Ammonia + Hydrogen peroxide (R02382, EC 1.4.3.-). Catalysed by tyramine oxidase subunit A: agaE (EPYR_03776); tyramine oxidase subunit B: ocd (EPYR_03778).
  Succinate semialdehyde => Succinate. Succinate semialdehyde + NAD+ + H2O <=> Succinate + NADH + H+ (R00713, EC 1.2.1.16). Catalysed by succinate-semialdehyde dehydrogenase / glutarate-semialdehyde dehydrogenase: gabD (EPYR_02393).
  Succinate semialdehyde => Succinate. Succinate semialdehyde + NADP+ + H2O <=> Succinate + NADPH + H+ (R00714, EC 1.2.1.16, 1.2.1.79). Catalysed by succinate-semialdehyde dehydrogenase / glutarate-semialdehyde dehydrogenase: gabD.
  Dopamine => 3,4-Dihydroxyphenylacetaldehyde. Dopamine + H2O + Oxygen <=> 3,4-Dihydroxyphenylacetaldehyde + Ammonia + Hydrogen peroxide (R04300, EC 1.4.3.-). Catalysed by tyramine oxidase subunit A: agaE; tyramine oxidase subunit B: ocd.
  3,4-Dihydroxyphenylethyleneglycol <=> 3,4-Dihydroxymandelaldehyde. 3,4-Dihydroxyphenylethyleneglycol + NAD+ <=> 3,4-Dihydroxymandelaldehyde + NADH + H+ (R04880, EC 1.1.1.1). Catalysed by S-(hydroxymethyl)glutathione dehydrogenase / alcohol dehydrogenase: adhC (EPYR_01434); alcohol dehydrogenase, propanol-preferring: adhP (EPYR_02767).
